Organism: Egretta garzetta. Proteins placed by automatic annotation (unreviewed entries).

Sub-pathway: (R)-mevalonate from acetyl-CoA
Step 2 of 3: hydroxymethylglutaryl-CoA synthase (EC 2.3.3.10). Genes: Z169_14811 (A0A091IT83)
  acetoacetyl-CoA + acetyl-CoA + H2O = (3S)-3-hydroxy-3-methylglutaryl-CoA + CoA + H(+) [RHEA:10188]
Step 3 of 3: hydroxymethylglutaryl-CoA reductase (NADPH) (EC 1.1.1.34). Genes: Z169_10263 (A0A091J220)
  (R)-mevalonate + 2 NADP(+) + CoA = (3S)-3-hydroxy-3-methylglutaryl-CoA + 2 NADPH + 2 H(+) [RHEA:15989]

Pathway: (R)-mevalonate biosynthesis (metabolic intermediate biosynthesis) in Egretta garzetta.
